Malonyl-CoA biosynthesis in Adhaeribacter arboris

Class: Lipid metabolism. Proteins placed by automatic annotation (unreviewed entries).

Sub-pathway: malonyl-CoA from acetyl-CoA
Step 1 of 1: biotin carboxylase (EC 6.3.4.14). Genes: accC (AHMF7605_09540, A0A2T2YE06)
  N(6)-biotinyl-L-lysyl-[protein] + hydrogencarbonate + ATP = N(6)-carboxybiotinyl-L-lysyl-[protein] + ADP + phosphate + H(+) [RHEA:13501]
Step 1 of 1: acetyl-CoA carboxytransferase (EC 2.1.3.15). Genes: accD (AHMF7605_26025, A0A2T2YMI2), accA (AHMF7605_27825, A0A2T2YND8)
  N(6)-carboxybiotinyl-L-lysyl-[protein] + acetyl-CoA = N(6)-biotinyl-L-lysyl-[protein] + malonyl-CoA [RHEA:54728]

Not placed at a step:
Other members. Genes: accC (AHMF7605_05430, A0A2T2YC37)
